Nutrient uptake > nitrogen assimilation > aspartate aminotransferase
Oryza sativa Kitaake, MapMan bin assignment (PLAZA 5.0)

Identifier: 25.1.6
Parent bin: Nutrient uptake > nitrogen assimilation

Genes assigned to this bin (4):
- OsKitaake01g333300
- OsKitaake02g101800
- OsKitaake02g368200
- OsKitaake06g181700
